Pavir.1KG397100 targets (part 2 of 2)
Panicum virgatum, PlantRegMap

Genes with the motif in their promoter, continued:
Pavir.5NG096900 Pavir.5NG099900 Pavir.5NG105600 Pavir.5NG108400 Pavir.5NG123100 Pavir.5NG147700 Pavir.5NG151500 Pavir.5NG152100 Pavir.5NG177900 Pavir.5NG178000 Pavir.5NG178100 Pavir.5NG181000 Pavir.5NG185900 Pavir.5NG187600 Pavir.5NG193400 Pavir.5NG194900 Pavir.5NG200800 Pavir.5NG207400 Pavir.5NG215000 Pavir.5NG215100 Pavir.5NG220100 Pavir.5NG227800 Pavir.5NG228800 Pavir.5NG235400 Pavir.5NG238400
Pavir.5NG239900 Pavir.5NG244600 Pavir.5NG254100 Pavir.5NG274700 Pavir.5NG282200 Pavir.5NG283500 Pavir.5NG283800 Pavir.5NG285900 Pavir.5NG291700 Pavir.5NG301500 Pavir.5NG307400 Pavir.5NG310200 Pavir.5NG310600 Pavir.5NG328700 Pavir.5NG329700 Pavir.5NG332900 Pavir.5NG337000 Pavir.5NG338200 Pavir.5NG344100 Pavir.5NG346700 Pavir.5NG349100 Pavir.5NG355400 Pavir.5NG356300 Pavir.5NG357900 Pavir.5NG360000
Pavir.5NG389600 Pavir.5NG398700 Pavir.5NG406700 Pavir.5NG412100 Pavir.5NG431900 Pavir.5NG438800 Pavir.5NG441800 Pavir.5NG446600 Pavir.5NG472600 Pavir.5NG494200 Pavir.5NG503900 Pavir.5NG504600 Pavir.5NG511300 Pavir.5NG512400 Pavir.5NG514900 Pavir.5NG535900 Pavir.5NG536900 Pavir.5NG541100 Pavir.5NG543200 Pavir.5NG548400 Pavir.5NG554100 Pavir.5NG557800 Pavir.5NG564900 Pavir.5NG566000 Pavir.5NG567800
Pavir.5NG576400 Pavir.5NG595400 Pavir.5NG599400 Pavir.5NG600400 Pavir.5NG600500 Pavir.5NG602500 Pavir.5NG606700 Pavir.5NG606800 Pavir.5NG607800 Pavir.5NG609300 Pavir.5NG613100 Pavir.5NG615700 Pavir.5NG619700 Pavir.5NG620300 Pavir.5NG630700 Pavir.5NG630800 Pavir.5NG635900 Pavir.5NG637700 Pavir.5NG637800 Pavir.5NG638100 Pavir.5NG646600 Pavir.6KG004500 Pavir.6KG012400 Pavir.6KG015000 Pavir.6KG017000
Pavir.6KG031800 Pavir.6KG035200 Pavir.6KG036600 Pavir.6KG037600 Pavir.6KG037700 Pavir.6KG039000 Pavir.6KG039900 Pavir.6KG043200 Pavir.6KG047200 Pavir.6KG049800 Pavir.6KG055400 Pavir.6KG056900 Pavir.6KG059900 Pavir.6KG063600 Pavir.6KG065800 Pavir.6KG070400 Pavir.6KG084600 Pavir.6KG090000 Pavir.6KG092000 Pavir.6KG096900 Pavir.6KG101800 Pavir.6KG104900 Pavir.6KG106000 Pavir.6KG111400 Pavir.6KG140300
Pavir.6KG143400 Pavir.6KG155700 Pavir.6KG157200 Pavir.6KG163600 Pavir.6KG166600 Pavir.6KG170300 Pavir.6KG173000 Pavir.6KG179700 Pavir.6KG189800 Pavir.6KG198200 Pavir.6KG201000 Pavir.6KG201900 Pavir.6KG209400 Pavir.6KG212700 Pavir.6KG216400 Pavir.6KG224000 Pavir.6KG227000 Pavir.6KG236100 Pavir.6KG244800 Pavir.6KG246200 Pavir.6KG246800 Pavir.6KG249300 Pavir.6KG250600 Pavir.6KG254100 Pavir.6KG257000
Pavir.6KG257800 Pavir.6KG268000 Pavir.6KG271100 Pavir.6KG296800 Pavir.6KG304100 Pavir.6KG306500 Pavir.6KG306900 Pavir.6KG312900 Pavir.6KG313900 Pavir.6KG320700 Pavir.6KG321400 Pavir.6KG326400 Pavir.6KG332900 Pavir.6KG333400 Pavir.6KG335000 Pavir.6KG340600 Pavir.6KG341800 Pavir.6KG345400 Pavir.6KG360700 Pavir.6KG366100 Pavir.6KG369000 Pavir.6KG370300 Pavir.6KG374900 Pavir.6KG384000 Pavir.6KG384200
Pavir.6KG385100 Pavir.6KG400100 Pavir.6KG401900 Pavir.6KG412600 Pavir.6NG001800 Pavir.6NG005800 Pavir.6NG007100 Pavir.6NG009000 Pavir.6NG013500 Pavir.6NG013600 Pavir.6NG016900 Pavir.6NG028500 Pavir.6NG028600 Pavir.6NG032700 Pavir.6NG033500 Pavir.6NG035900 Pavir.6NG036600 Pavir.6NG046500 Pavir.6NG047000 Pavir.6NG072500 Pavir.6NG074200 Pavir.6NG084800 Pavir.6NG086000 Pavir.6NG087400 Pavir.6NG090000
Pavir.6NG098300 Pavir.6NG117500 Pavir.6NG136000 Pavir.6NG144800 Pavir.6NG148100 Pavir.6NG148200 Pavir.6NG150100 Pavir.6NG155800 Pavir.6NG157800 Pavir.6NG160000 Pavir.6NG162000 Pavir.6NG168000 Pavir.6NG179000 Pavir.6NG194300 Pavir.6NG205100 Pavir.6NG211500 Pavir.6NG217400 Pavir.6NG223400 Pavir.6NG227300 Pavir.6NG233200 Pavir.6NG235000 Pavir.6NG235900 Pavir.6NG239300 Pavir.6NG239400 Pavir.6NG242600
Pavir.6NG267400 Pavir.6NG279600 Pavir.6NG283600 Pavir.6NG296600 Pavir.6NG299000 Pavir.6NG301600 Pavir.6NG301800 Pavir.6NG302500 Pavir.6NG302600 Pavir.6NG304400 Pavir.6NG309500 Pavir.6NG318800 Pavir.6NG319500 Pavir.6NG319600 Pavir.6NG324400 Pavir.6NG336000 Pavir.6NG341800 Pavir.6NG345200 Pavir.6NG347100 Pavir.6NG352900 Pavir.6NG353000 Pavir.6NG353200 Pavir.6NG364800 Pavir.6NG368600 Pavir.6NG368700
Pavir.6NG369000 Pavir.7KG008100 Pavir.7KG011600 Pavir.7KG012600 Pavir.7KG015400 Pavir.7KG038200 Pavir.7KG038500 Pavir.7KG044000 Pavir.7KG044300 Pavir.7KG048800 Pavir.7KG050200 Pavir.7KG064900 Pavir.7KG065200 Pavir.7KG080900 Pavir.7KG088000 Pavir.7KG099700 Pavir.7KG111900 Pavir.7KG114900 Pavir.7KG116900 Pavir.7KG127700 Pavir.7KG129000 Pavir.7KG130500 Pavir.7KG137500 Pavir.7KG137600 Pavir.7KG138400
Pavir.7KG143700 Pavir.7KG147500 Pavir.7KG149300 Pavir.7KG152900 Pavir.7KG158100 Pavir.7KG163600 Pavir.7KG164600 Pavir.7KG181900 Pavir.7KG183600 Pavir.7KG191800 Pavir.7KG196100 Pavir.7KG196200 Pavir.7KG199700 Pavir.7KG200300 Pavir.7KG200400 Pavir.7KG201800 Pavir.7KG205100 Pavir.7KG211100 Pavir.7KG212200 Pavir.7KG212300 Pavir.7KG215800 Pavir.7KG216500 Pavir.7KG237300 Pavir.7KG237600 Pavir.7KG243500
Pavir.7KG244100 Pavir.7KG250800 Pavir.7KG253100 Pavir.7KG259000 Pavir.7KG260100 Pavir.7KG261100 Pavir.7KG286800 Pavir.7KG294300 Pavir.7KG296800 Pavir.7KG303600 Pavir.7KG303900 Pavir.7KG316700 Pavir.7KG319900 Pavir.7KG321100 Pavir.7KG333900 Pavir.7KG334900 Pavir.7KG348800 Pavir.7KG355900 Pavir.7KG361400 Pavir.7KG361500 Pavir.7KG365200 Pavir.7KG365300 Pavir.7KG376000 Pavir.7KG376400 Pavir.7KG378500
Pavir.7KG379800 Pavir.7KG379900 Pavir.7KG381600 Pavir.7KG381900 Pavir.7KG382900 Pavir.7KG403800 Pavir.7KG414700 Pavir.7KG418500 Pavir.7KG422800 Pavir.7KG427600 Pavir.7KG429200 Pavir.7NG005800 Pavir.7NG006400 Pavir.7NG012600 Pavir.7NG013400 Pavir.7NG016300 Pavir.7NG025600 Pavir.7NG028000 Pavir.7NG029500 Pavir.7NG029600 Pavir.7NG040500 Pavir.7NG041200 Pavir.7NG053400 Pavir.7NG072000 Pavir.7NG073600
Pavir.7NG096300 Pavir.7NG100500 Pavir.7NG114700 Pavir.7NG121000 Pavir.7NG122900 Pavir.7NG136400 Pavir.7NG148000 Pavir.7NG154400 Pavir.7NG163800 Pavir.7NG167600 Pavir.7NG168400 Pavir.7NG192200 Pavir.7NG195000 Pavir.7NG213200 Pavir.7NG224600 Pavir.7NG225900 Pavir.7NG226000 Pavir.7NG229000 Pavir.7NG229100 Pavir.7NG234000 Pavir.7NG240700 Pavir.7NG240800 Pavir.7NG248600 Pavir.7NG264700 Pavir.7NG269200
Pavir.7NG290800 Pavir.7NG291000 Pavir.7NG295000 Pavir.7NG299800 Pavir.7NG306700 Pavir.7NG320400 Pavir.7NG322900 Pavir.7NG327100 Pavir.7NG329500 Pavir.7NG331100 Pavir.7NG335500 Pavir.7NG339900 Pavir.7NG341800 Pavir.7NG347800 Pavir.7NG348400 Pavir.7NG356500 Pavir.7NG377500 Pavir.7NG386000 Pavir.7NG390200 Pavir.7NG407200 Pavir.7NG411600 Pavir.7NG419400 Pavir.7NG420600 Pavir.7NG425300 Pavir.7NG427700
Pavir.7NG435400 Pavir.8KG017500 Pavir.8KG019800 Pavir.8KG020500 Pavir.8KG028500 Pavir.8KG029000 Pavir.8KG033900 Pavir.8KG035300 Pavir.8KG053200 Pavir.8KG060600 Pavir.8KG062100 Pavir.8KG063100 Pavir.8KG090100 Pavir.8KG091500 Pavir.8KG094000 Pavir.8KG096500 Pavir.8KG102300 Pavir.8KG107000 Pavir.8KG110900 Pavir.8KG112600 Pavir.8KG115700 Pavir.8KG116900 Pavir.8KG121300 Pavir.8KG126800 Pavir.8KG133600
Pavir.8KG133900 Pavir.8KG139200 Pavir.8KG139300 Pavir.8KG139700 Pavir.8KG155400 Pavir.8KG157300 Pavir.8KG159600 Pavir.8KG161500 Pavir.8KG161600 Pavir.8KG165500 Pavir.8KG175500 Pavir.8KG180400 Pavir.8KG195700 Pavir.8KG205000 Pavir.8KG214200 Pavir.8KG219700 Pavir.8KG221000 Pavir.8KG239200 Pavir.8KG242900 Pavir.8KG250200 Pavir.8KG250500 Pavir.8KG257700 Pavir.8KG257800 Pavir.8KG265600 Pavir.8KG270600
Pavir.8KG270900 Pavir.8KG281200 Pavir.8KG285600 Pavir.8KG293600 Pavir.8KG294400 Pavir.8KG314600 Pavir.8KG315400 Pavir.8KG320100 Pavir.8KG320200 Pavir.8KG323200 Pavir.8KG333100 Pavir.8KG344800 Pavir.8KG344900 Pavir.8KG345900 Pavir.8KG350600 Pavir.8KG350700 Pavir.8KG355400 Pavir.8KG357400 Pavir.8KG363200 Pavir.8KG369300 Pavir.8KG379600 Pavir.8KG379700 Pavir.8KG384800 Pavir.8KG385300 Pavir.8KG387100
Pavir.8NG001700 Pavir.8NG001800 Pavir.8NG020400 Pavir.8NG022900 Pavir.8NG023000 Pavir.8NG025600 Pavir.8NG029700 Pavir.8NG040500 Pavir.8NG042900 Pavir.8NG049800 Pavir.8NG063300 Pavir.8NG073500 Pavir.8NG083500 Pavir.8NG085300 Pavir.8NG101200 Pavir.8NG103800 Pavir.8NG110000 Pavir.8NG115200 Pavir.8NG120300 Pavir.8NG128400 Pavir.8NG128900 Pavir.8NG136200 Pavir.8NG137500 Pavir.8NG138300 Pavir.8NG144900
Pavir.8NG180400 Pavir.8NG186400 Pavir.8NG186500 Pavir.8NG195400 Pavir.8NG195500 Pavir.8NG199500 Pavir.8NG202300 Pavir.8NG208600 Pavir.8NG218100 Pavir.8NG218800 Pavir.8NG226800 Pavir.8NG234400 Pavir.8NG244300 Pavir.8NG245700 Pavir.8NG246600 Pavir.8NG249000 Pavir.8NG253700 Pavir.8NG257900 Pavir.8NG259300 Pavir.8NG260500 Pavir.8NG266400 Pavir.8NG273300 Pavir.8NG280200 Pavir.8NG291800 Pavir.8NG295900
Pavir.8NG298600 Pavir.8NG308300 Pavir.8NG309200 Pavir.8NG310100 Pavir.8NG310800 Pavir.8NG315100 Pavir.8NG330100 Pavir.8NG338600 Pavir.8NG355700 Pavir.9KG015100 Pavir.9KG018800 Pavir.9KG021400 Pavir.9KG023400 Pavir.9KG039000 Pavir.9KG039700 Pavir.9KG045800 Pavir.9KG058600 Pavir.9KG058700 Pavir.9KG061100 Pavir.9KG065700 Pavir.9KG068800 Pavir.9KG077000 Pavir.9KG077600 Pavir.9KG091600 Pavir.9KG099900
Pavir.9KG102700 Pavir.9KG103200 Pavir.9KG103300 Pavir.9KG104700 Pavir.9KG104800 Pavir.9KG107300 Pavir.9KG107800 Pavir.9KG108500 Pavir.9KG111500 Pavir.9KG111600 Pavir.9KG119500 Pavir.9KG130400 Pavir.9KG131600 Pavir.9KG133600 Pavir.9KG133700 Pavir.9KG136300 Pavir.9KG146700 Pavir.9KG151300 Pavir.9KG159900 Pavir.9KG189100 Pavir.9KG200500 Pavir.9KG204900 Pavir.9KG208000 Pavir.9KG209100 Pavir.9KG230900
Pavir.9KG245500 Pavir.9KG249100 Pavir.9KG256200 Pavir.9KG259900 Pavir.9KG263300 Pavir.9KG263900 Pavir.9KG266100 Pavir.9KG280800 Pavir.9KG298800 Pavir.9KG311300 Pavir.9KG312800 Pavir.9KG323100 Pavir.9KG326900 Pavir.9KG329700 Pavir.9KG334900 Pavir.9KG337900 Pavir.9KG341700 Pavir.9KG342600 Pavir.9KG347000 Pavir.9KG354500 Pavir.9KG366800 Pavir.9KG374100 Pavir.9KG376800 Pavir.9KG377400 Pavir.9KG380800
Pavir.9KG385000 Pavir.9KG389600 Pavir.9KG390300 Pavir.9KG407300 Pavir.9KG421700 Pavir.9KG440200 Pavir.9KG443400 Pavir.9KG450600 Pavir.9KG452500 Pavir.9KG453600 Pavir.9KG454700 Pavir.9KG461300 Pavir.9KG468400 Pavir.9KG469500 Pavir.9KG489000 Pavir.9KG498100 Pavir.9KG506600 Pavir.9KG507900 Pavir.9KG508000 Pavir.9KG510800 Pavir.9KG512800 Pavir.9KG514000 Pavir.9KG518000 Pavir.9KG518100 Pavir.9KG539800
Pavir.9KG541800 Pavir.9KG548000 Pavir.9KG557600 Pavir.9KG559300 Pavir.9KG563100 Pavir.9KG564200 Pavir.9KG565800 Pavir.9KG566400 Pavir.9KG566500 Pavir.9KG571300 Pavir.9KG582800 Pavir.9KG587700 Pavir.9KG592500 Pavir.9KG594900 Pavir.9KG604900 Pavir.9KG614700 Pavir.9KG622500 Pavir.9KG625800 Pavir.9KG627100 Pavir.9KG633200 Pavir.9KG633300 Pavir.9KG639400 Pavir.9KG640700 Pavir.9KG643300 Pavir.9KG646600
Pavir.9KG651700 Pavir.9NG002800 Pavir.9NG003200 Pavir.9NG008000 Pavir.9NG008900 Pavir.9NG010100 Pavir.9NG010400 Pavir.9NG033700 Pavir.9NG033900 Pavir.9NG041500 Pavir.9NG047000 Pavir.9NG047600 Pavir.9NG065400 Pavir.9NG074700 Pavir.9NG079900 Pavir.9NG084500 Pavir.9NG084600 Pavir.9NG090900 Pavir.9NG092100 Pavir.9NG096300 Pavir.9NG100700 Pavir.9NG114300 Pavir.9NG115600 Pavir.9NG118400 Pavir.9NG118600
Pavir.9NG126300 Pavir.9NG127000 Pavir.9NG127900 Pavir.9NG129200 Pavir.9NG134200 Pavir.9NG135000 Pavir.9NG137100 Pavir.9NG152000 Pavir.9NG161200 Pavir.9NG166900 Pavir.9NG174600 Pavir.9NG197900 Pavir.9NG199400 Pavir.9NG199700 Pavir.9NG202300 Pavir.9NG206000 Pavir.9NG220000 Pavir.9NG221300 Pavir.9NG228100 Pavir.9NG238500 Pavir.9NG248500 Pavir.9NG261200 Pavir.9NG261300 Pavir.9NG277200 Pavir.9NG297100
Pavir.9NG299500 Pavir.9NG304700 Pavir.9NG312100 Pavir.9NG322100 Pavir.9NG322900 Pavir.9NG323700 Pavir.9NG327000 Pavir.9NG333800 Pavir.9NG341000 Pavir.9NG349100 Pavir.9NG352800 Pavir.9NG358900 Pavir.9NG363800 Pavir.9NG377700 Pavir.9NG378000 Pavir.9NG382500 Pavir.9NG400900 Pavir.9NG402900 Pavir.9NG403400 Pavir.9NG405300 Pavir.9NG405400 Pavir.9NG406100 Pavir.9NG407300 Pavir.9NG408300 Pavir.9NG423000
Pavir.9NG425100 Pavir.9NG436600 Pavir.9NG437000 Pavir.9NG447400 Pavir.9NG449200 Pavir.9NG464000 Pavir.9NG466500 Pavir.9NG476400 Pavir.9NG497600 Pavir.9NG498700 Pavir.9NG504600 Pavir.9NG504700 Pavir.9NG520500 Pavir.9NG535900 Pavir.9NG558600 Pavir.9NG562100 Pavir.9NG565600 Pavir.9NG584700 Pavir.9NG584800 Pavir.9NG589700 Pavir.9NG593000 Pavir.9NG601100 Pavir.9NG606600 Pavir.9NG607500 Pavir.9NG608100
Pavir.9NG617500 Pavir.9NG628500 Pavir.9NG630000 Pavir.9NG633500 Pavir.9NG638200 Pavir.9NG675500 Pavir.9NG678300 Pavir.9NG692900 Pavir.9NG696000 Pavir.9NG705000 Pavir.9NG725700 Pavir.9NG730000 Pavir.9NG734900 Pavir.9NG740000 Pavir.9NG740800 Pavir.9NG742500 Pavir.9NG742700 Pavir.9NG754300 Pavir.9NG756500 Pavir.9NG760800 Pavir.9NG771400 Pavir.9NG777700 Pavir.9NG778100 Pavir.9NG783300 Pavir.9NG788500
Pavir.9NG789900 Pavir.9NG790200 Pavir.9NG803900 Pavir.9NG807300 Pavir.9NG808300 Pavir.9NG810000 Pavir.9NG816800 Pavir.9NG817100 Pavir.9NG819500 Pavir.9NG819900 Pavir.9NG822600 Pavir.9NG822700 Pavir.9NG825800 Pavir.9NG828600 Pavir.9NG837400 Pavir.9NG837500 Pavir.9NG841000 Pavir.9NG851800 Pavir.J001800 Pavir.J003700 Pavir.J012300 Pavir.J013500 Pavir.J024900 Pavir.J026000 Pavir.J049000
Pavir.J050600 Pavir.J052900 Pavir.J053400 Pavir.J054400 Pavir.J054600 Pavir.J055000 Pavir.J063700 Pavir.J068200 Pavir.J072300 Pavir.J080500 Pavir.J080900 Pavir.J084400 Pavir.J091300 Pavir.J110600 Pavir.J111100 Pavir.J124300 Pavir.J139800 Pavir.J153200 Pavir.J156200 Pavir.J159000 Pavir.J161600 Pavir.J168000 Pavir.J168100 Pavir.J179800 Pavir.J200800
Pavir.J213100 Pavir.J218500 Pavir.J223100 Pavir.J230700 Pavir.J231700 Pavir.J251000 Pavir.J280100 Pavir.J282700 Pavir.J287300 Pavir.J296000 Pavir.J302600 Pavir.J305500 Pavir.J306100 Pavir.J310700 Pavir.J322100 Pavir.J324000 Pavir.J340400 Pavir.J365800 Pavir.J369100 Pavir.J369200 Pavir.J369300 Pavir.J375600 Pavir.J376500 Pavir.J383200 Pavir.J388200
Pavir.J407600 Pavir.J408400 Pavir.J410900 Pavir.J415600 Pavir.J417700 Pavir.J423000 Pavir.J428700 Pavir.J432600 Pavir.J435900 Pavir.J447200 Pavir.J466100 Pavir.J502600 Pavir.J506500 Pavir.J509800 Pavir.J524700 Pavir.J528800 Pavir.J532400 Pavir.J534000 Pavir.J534400 Pavir.J543400 Pavir.J553300 Pavir.J562500 Pavir.J581200 Pavir.J585300 Pavir.J592400
Pavir.J593900 Pavir.J609500 Pavir.J615000 Pavir.J620200 Pavir.J625700 Pavir.J645300 Pavir.J648600 Pavir.J652700 Pavir.J667800 Pavir.J668400 Pavir.J672000 Pavir.J672100 Pavir.J674500 Pavir.J712400 Pavir.J717700 Pavir.J718000 Pavir.J724400 Pavir.J725600 Pavir.J732300 Pavir.J732500 Pavir.J737300 Pavir.J745300 Pavir.J763900 Pavir.J766300 Pavir.J766400
Pavir.J779000 Pavir.J781900 Pavir.J791100
